# Polycyclic aromatic hydrocarbon degradation - Rhizobiales bacterium NRL2
KEGG pathway rbm00624
Organism: Rhizobiales bacterium NRL2 (Prokaryotes > Bacteria > Alphaproteobacteria > unclassified Rhizobiales)
Derived from the reference map by orthology, which does not show that the pathway is active here.
Class: Metabolism > Xenobiotics biodegradation and metabolism

[Reactions]
Phthalate => cis-4,5-Dihydroxycyclohexa-1(6),2-diene-1,2-dicarboxylate. Phthalate + Oxygen + NADH + H+ <=> cis-4,5-Dihydroxycyclohexa-1(6),2-diene-1,2-dicarboxylate + NAD+ (R03630, EC 1.14.12.7). Catalysed by phthalate 4,5-dioxygenase: TEF_13150.
3,4-Dihydroxybenzoate => 3-Carboxy-cis,cis-muconate. 3,4-Dihydroxybenzoate + Oxygen <=> 3-Carboxy-cis,cis-muconate (R01631, EC 1.13.11.3). Catalysed by protocatechuate 3,4-dioxygenase, alpha subunit: TEF_14730; protocatechuate 3,4-dioxygenase, beta subunit: TEF_14725.
Fluorene => Fluoren-9-ol. Fluorene + Oxygen + NADH + H+ <=> Fluoren-9-ol + NAD+ + H2O (R05422, EC 1.14.12.12, 1.14.12.-). Catalysed by naphthalene 1,2-dioxygenase ferredoxin reductase component: TEF_01260.
Fluorene => (+)-(3S,4R)-cis-3,4-Dihydroxy-3,4-dihydrofluorene. Fluorene + Oxygen + NADH + H+ <=> (+)-(3S,4R)-cis-3,4-Dihydroxy-3,4-dihydrofluorene + NAD+ (R05423, EC 1.14.12.12). Catalysed by naphthalene 1,2-dioxygenase ferredoxin reductase component: TEF_01260.
Anthracene => Anthracene-cis-1,2-dihydrodiol. Anthracene + Oxygen + NADH + H+ <=> Anthracene-cis-1,2-dihydrodiol + NAD+ (R07704, EC 1.14.12.12). Catalysed by naphthalene 1,2-dioxygenase ferredoxin reductase component: TEF_01260.
Benzo[a]pyrene => Benzo[a]pyrene-cis-9,10-dihydrodiol. Benzo[a]pyrene + Oxygen + NADH + H+ <=> Benzo[a]pyrene-cis-9,10-dihydrodiol + NAD+ (R09159, EC 1.14.12.12). Catalysed by naphthalene 1,2-dioxygenase ferredoxin reductase component: TEF_01260.
